A KEGG organism pathway
Organism: Drosophila virilis (Eukaryotes > Animals > Insects > Diptera)
Projected from a reference pathway through KEGG orthologs, so not all of it need apply to this organism.

Reactions:
- Paragloboside => IV4Gala-nLc4-Cer. UDP-D-galactose + Paragloboside <=> UDP + IV4Gala-nLc4-Cer (R11375, EC 2.4.1.228). Catalysed by lactosylceramide 4-alpha-galactosyltransferase: 138910850, 6627856, 6627857, 6627858, 6629103, 6629105, 6629107, 6629280.

Name of this pathway: Glycosphingolipid biosynthesis - lacto and neolacto series - Drosophila virilis
KEGG pathway dvi00601
Class: Metabolism > Glycan biosynthesis and metabolism
